Phospholipid biosynthesis in Nostoc PCC 7120 FACHB-418

Genome GCF_000009705.1 (Cyanobacteriota); 5 of 8 orthologous groups present.

- PlsC, 1-acyl-sn-glycerol-3-phosphate acyltransferase (COG0204; EC 2.3.1.51): PCC7120DELTA_RS03145 (WP_010994411.1, 241 aa), PCC7120DELTA_RS03180 (WP_010994418.1, 212 aa), PCC7120DELTA_RS03855 (WP_044520599.1, 470 aa), PCC7120DELTA_RS05820 (WP_010994964.1, 351 aa), PCC7120DELTA_RS06110 (WP_010995024.1, 314 aa), PCC7120DELTA_RS06765 (WP_010995155.1, 282 aa), PCC7120DELTA_RS08015 (WP_010995405.1, 276 aa), PCC7120DELTA_RS25955 (WP_010998997.1, 287 aa), PCC7120DELTA_RS26840 (WP_010999178.1, 458 aa)
  a 1-acyl-sn-glycero-3-phosphate + an acyl-CoA = a 1,2-diacyl-sn-glycero-3-phosphate + CoA
- CdsA, CDP-diglyceride synthetase (COG0575; EC 2.7.7.41): PCC7120DELTA_RS21080 (WP_010998016.1, 294 aa)
  a 1,2-diacyl-sn-glycero-3-phosphate + CTP + H(+) = a CDP-1,2-diacyl-sn-glycerol + diphosphate
- Cls, Phosphatidylserine/phosphatidylglycerophosphate/cardiolipin synthase (COG1502; EC 2.7.8.8): PCC7120DELTA_RS17190 (WP_010997238.1, 542 aa), PCC7120DELTA_RS22835 (WP_010998361.1, 480 aa)
  a CDP-1,2-diacyl-sn-glycerol + L-serine = a 1,2-diacyl-sn-glycero-3-phospho-L-serine + CMP + H(+)
- PgsA, Phosphatidylglycerophosphate synthase (COG0558; EC 2.7.8.5): PCC7120DELTA_RS22025 (WP_010998203.1, 172 aa)
  a CDP-1,2-diacyl-sn-glycerol + sn-glycerol 3-phosphate = a 1,2-diacyl-sn-glycero-3-phospho-(1'-sn-glycero-3'-phosphate) + CMP + H(+)
- PgpB, Membrane-associated phospholipid phosphatase (COG0671; EC 3.1.3.27): PCC7120DELTA_RS00605 (WP_010993951.1, 232 aa), PCC7120DELTA_RS10380 (WP_010995884.1, 320 aa)
  a 1,2-diacyl-sn-glycero-3-phospho-(1'-sn-glycero-3'-phosphate) + H2O = a 1,2-diacyl-sn-glycero-3-phospho-(1'-sn-glycerol) + phosphate
Not found in this genome: PlsB (COG2937), Psd (COG0688), PgpA (COG1267)
